# Purine metabolism - Pseudogemmobacter blasticus
KEGG pathway rbl00230
Organism: Pseudogemmobacter blasticus (Prokaryotes > Bacteria > Alphaproteobacteria > Pseudogemmobacter)
The steps and any description are KEGG's general ones. This genome's genes are matched to them by orthology.
Class: Metabolism > Nucleotide metabolism

De novo purine biosynthesis, PRPP + glutamine => IMP (module M00048, complete in this genome)
Step 1: 5-Phospho-alpha-D-ribose 1-diphosphate + L-Glutamine => 5-Phosphoribosylamine. 5-Phosphoribosylamine + Diphosphate + L-Glutamate <=> L-Glutamine + 5-Phospho-alpha-D-ribose 1-diphosphate + H2O (R01072, EC 2.4.2.14). Catalysed by amidophosphoribosyltransferase: B6K69_03385.
Step 2: 5-Phosphoribosylamine => 5'-Phosphoribosylglycinamide. ATP + 5-Phosphoribosylamine + Glycine <=> ADP + Orthophosphate + 5'-Phosphoribosylglycinamide (R04144, EC 6.3.4.13). Catalysed by phosphoribosylamine---glycine ligase: B6K69_15390.
Step 3: 5'-Phosphoribosylglycinamide => 5'-Phosphoribosyl-N-formylglycinamide. 10-Formyltetrahydrofolate + 5'-Phosphoribosylglycinamide <=> Tetrahydrofolate + 5'-Phosphoribosyl-N-formylglycinamide (R04325, EC 2.1.2.2). Catalysed by phosphoribosylglycinamide formyltransferase 1: B6K69_04985.
Step 4: 5'-Phosphoribosyl-N-formylglycinamide => 2-(Formamido)-N1-(5'-phosphoribosyl)acetamidine. ATP + 5'-Phosphoribosyl-N-formylglycinamide + L-Glutamine + H2O <=> ADP + Orthophosphate + 2-(Formamido)-N1-(5'-phosphoribosyl)acetamidine + L-Glutamate (R04463, EC 6.3.5.3). Catalysed by phosphoribosylformylglycinamidine synthase subunit PurS: B6K69_03890; phosphoribosylformylglycinamidine synthase subunit PurQ / glutaminase: B6K69_03930; phosphoribosylformylglycinamidine synthase subunit PurL: B6K69_01190.
Step 5: 2-(Formamido)-N1-(5'-phosphoribosyl)acetamidine => Aminoimidazole ribotide. ATP + 2-(Formamido)-N1-(5'-phosphoribosyl)acetamidine <=> ADP + Orthophosphate + Aminoimidazole ribotide (R04208, EC 6.3.3.1). Catalysed by phosphoribosylformylglycinamidine cyclo-ligase: B6K69_04990.
Step 6: Aminoimidazole ribotide => 5-Carboxyamino-1-(5-phospho-D-ribosyl)imidazole. ATP + Aminoimidazole ribotide + HCO3- <=> ADP + Orthophosphate + 5-Carboxyamino-1-(5-phospho-D-ribosyl)imidazole (R07404, EC 6.3.4.18). Catalysed by 5-(carboxyamino)imidazole ribonucleotide synthase: B6K69_08490.
Step 7: 5-Carboxyamino-1-(5-phospho-D-ribosyl)imidazole <=> 1-(5-Phospho-D-ribosyl)-5-amino-4-imidazolecarboxylate (R07405, EC 5.4.99.18). Catalysed by 5-(carboxyamino)imidazole ribonucleotide mutase: B6K69_08485.
Step 8: 1-(5-Phospho-D-ribosyl)-5-amino-4-imidazolecarboxylate <=> 1-(5'-Phosphoribosyl)-5-amino-4-(N-succinocarboxamide)-imidazole. ATP + 1-(5-Phospho-D-ribosyl)-5-amino-4-imidazolecarboxylate + L-Aspartate <=> ADP + Orthophosphate + 1-(5'-Phosphoribosyl)-5-amino-4-(N-succinocarboxamide)-imidazole (R04591, EC 6.3.2.6). Catalysed by phosphoribosylaminoimidazole-succinocarboxamide synthase: B6K69_14455, B6K69_16320.
Step 9: 1-(5'-Phosphoribosyl)-5-amino-4-(N-succinocarboxamide)-imidazole <=> 1-(5'-Phosphoribosyl)-5-amino-4-imidazolecarboxamide. 1-(5'-Phosphoribosyl)-5-amino-4-(N-succinocarboxamide)-imidazole <=> Fumarate + 1-(5'-Phosphoribosyl)-5-amino-4-imidazolecarboxamide (R04559, EC 4.3.2.2). Catalysed by adenylosuccinate lyase: B6K69_00770.
Step 10: 1-(5'-Phosphoribosyl)-5-amino-4-imidazolecarboxamide => 1-(5'-Phosphoribosyl)-5-formamido-4-imidazolecarboxamide. 10-Formyltetrahydrofolate + 1-(5'-Phosphoribosyl)-5-amino-4-imidazolecarboxamide <=> Tetrahydrofolate + 1-(5'-Phosphoribosyl)-5-formamido-4-imidazolecarboxamide (R04560, EC 2.1.2.3). Catalysed by phosphoribosylaminoimidazolecarboxamide formyltransferase / IMP cyclohydrolase: B6K69_08815.
Step 11: 1-(5'-Phosphoribosyl)-5-formamido-4-imidazolecarboxamide <=> IMP. IMP + H2O <=> 1-(5'-Phosphoribosyl)-5-formamido-4-imidazolecarboxamide (R01127, EC 3.5.4.10). Catalysed by phosphoribosylaminoimidazolecarboxamide formyltransferase / IMP cyclohydrolase: B6K69_08815.

Adenine ribonucleotide degradation, AMP => Urate (module M00958, complete in this genome)
Step 1: AMP => IMP. Reaction R00181. No gene is listed for this step.
Step 2: IMP => Inosine. IMP + H2O <=> Inosine + Orthophosphate (R01126, EC 3.1.3.5). Catalysed by 5'/3'-nucleotidase: B6K69_02830; 5'-nucleotidase / UDP-sugar diphosphatase: B6K69_07485.
Step 3: From the substrate of step 1: AMP => Adenosine. AMP + H2O <=> Adenosine + Orthophosphate (R00183, EC 3.1.3.5). Catalysed by 5'/3'-nucleotidase: B6K69_02830; 5'-nucleotidase / UDP-sugar diphosphatase: B6K69_07485.
Step 4: Adenosine => Inosine. Adenosine + H2O <=> Inosine + Ammonia (R01560, EC 3.5.4.4). Catalysed by adenosine deaminase: B6K69_14860; purine-nucleoside/S-methyl-5'-thioadenosine phosphorylase / adenosine deaminase: B6K69_08430.
Step 5: Inosine <=> Hypoxanthine. Inosine + Orthophosphate <=> Hypoxanthine + alpha-D-Ribose 1-phosphate (R01863, EC 2.4.2.1). Catalysed by purine-nucleoside phosphorylase: B6K69_06965; purine-nucleoside phosphorylase: B6K69_07545; purine-nucleoside/S-methyl-5'-thioadenosine phosphorylase / adenosine deaminase: B6K69_08430.
Step 6: Hypoxanthine => Xanthine. Hypoxanthine + NAD+ + H2O <=> Xanthine + NADH + H+ (R01768, EC 1.17.1.4). Catalysed by xanthine dehydrogenase small subunit: B6K69_07325; xanthine dehydrogenase large subunit: B6K69_07330.
Step 7: Xanthine => Urate. Xanthine + NAD+ + H2O <=> Urate + NADH + H+ (R02103, EC 1.17.1.4). Catalysed by xanthine dehydrogenase small subunit: B6K69_07325; xanthine dehydrogenase large subunit: B6K69_07330.

Guanine ribonucleotide biosynthesis, IMP => GDP,GTP (module M00050, complete in this genome)
Step 1: IMP => Xanthosine 5'-phosphate. IMP + NAD+ + H2O <=> Xanthosine 5'-phosphate + NADH + H+ (R01130, EC 1.1.1.205). Catalysed by IMP dehydrogenase: B6K69_02385.
Step 2: Xanthosine 5'-phosphate => GMP. ATP + Xanthosine 5'-phosphate + Ammonia <=> AMP + Diphosphate + GMP (R01230, EC 6.3.5.2). Catalysed by GMP synthase (glutamine-hydrolysing): B6K69_02225. Alternatively: ATP + Xanthosine 5'-phosphate + L-Glutamine + H2O <=> AMP + Diphosphate + GMP + L-Glutamate (R01231, EC 6.3.5.2). Catalysed by GMP synthase (glutamine-hydrolysing): B6K69_02225.
Step 3: GMP <=> GDP. ATP + GMP <=> ADP + GDP (R00332, EC 2.7.4.8). Catalysed by guanylate kinase: B6K69_00725.
Step 4: GDP <=> GTP. ATP + GDP <=> ADP + GTP (R00330, EC 2.7.4.6). Catalysed by nucleoside-diphosphate kinase: B6K69_01875.

Adenine ribonucleotide biosynthesis, IMP => ADP,ATP (module M00049, complete in this genome)
Step 1: IMP => N6-(1,2-Dicarboxyethyl)-AMP. GTP + IMP + L-Aspartate <=> GDP + Orthophosphate + N6-(1,2-Dicarboxyethyl)-AMP (R01135, EC 6.3.4.4). Catalysed by adenylosuccinate synthase: B6K69_16425.
Step 2: N6-(1,2-Dicarboxyethyl)-AMP => AMP. N6-(1,2-Dicarboxyethyl)-AMP <=> Fumarate + AMP (R01083, EC 4.3.2.2). Catalysed by adenylosuccinate lyase: B6K69_00770.
Step 3: AMP <=> ADP. ATP + AMP <=> 2 ADP (R00127, EC 2.7.4.3). Catalysed by adenylate kinase: B6K69_07120, B6K69_08185.
Step 4: ADP <=> ATP. ATP + NDP <=> ADP + Nucleoside triphosphate (R00331, EC 2.7.4.6). Catalysed by nucleoside-diphosphate kinase: B6K69_01875.

Guanine ribonucleotide degradation, GMP => Urate (module M00959, complete in this genome)
Step 1: GMP => Guanosine. GMP + H2O <=> Guanosine + Orthophosphate (R01227, EC 3.1.3.5). Catalysed by 5'/3'-nucleotidase: B6K69_02830; 5'-nucleotidase / UDP-sugar diphosphatase: B6K69_07485.
Step 2: Guanosine <=> Guanine. Guanosine + Orthophosphate <=> Guanine + alpha-D-Ribose 1-phosphate (R02147, EC 2.4.2.1). Catalysed by purine-nucleoside phosphorylase: B6K69_06965; purine-nucleoside phosphorylase: B6K69_07545; purine-nucleoside/S-methyl-5'-thioadenosine phosphorylase / adenosine deaminase: B6K69_08430.
Step 3: Guanine => Xanthine. Guanine + H2O <=> Xanthine + Ammonia (R01676, EC 3.5.4.3). Catalysed by guanine deaminase: B6K69_05805.
Step 4: Xanthine => Urate. Reaction R02103 (B6K69_07325, B6K69_07330), as in step 7 of module M00958.

Deoxyribonucleotide biosynthesis, ADP/GDP/CDP/UDP => dATP/dGTP/dCTP/dUTP (module M00053, partly present)
Step 1: ADP => dADP. dADP + Thioredoxin disulfide + H2O <=> Thioredoxin + ADP (R02017, EC 1.17.4.1). Catalysed by ribonucleoside-diphosphate reductase alpha chain: B6K69_02265, B6K69_07270.
Step 2: dADP <=> dATP. ATP + dADP <=> ADP + dATP (R01137, EC 2.7.4.6). Catalysed by nucleoside-diphosphate kinase: B6K69_01875.
Step 3: New starting compound: GDP => dGDP. dGDP + Thioredoxin disulfide + H2O <=> GDP + Thioredoxin (R02019, EC 1.17.4.1). Catalysed by ribonucleoside-diphosphate reductase alpha chain: B6K69_02265, B6K69_07270.
Step 4: dGDP <=> dGTP. ATP + dGDP <=> ADP + dGTP (R01857, EC 2.7.4.6). Catalysed by nucleoside-diphosphate kinase: B6K69_01875.
Step 5: New starting compound: CDP => dCDP. dCDP + Thioredoxin disulfide + H2O <=> Thioredoxin + CDP (R02024, EC 1.17.4.1). Catalysed by ribonucleoside-diphosphate reductase alpha chain: B6K69_02265, B6K69_07270.
Step 6: dCDP => dCTP. ATP + dCDP <=> ADP + dCTP (R02326, EC 2.7.4.6). Catalysed by nucleoside-diphosphate kinase: B6K69_01875.
Step 7: New starting compound: UDP => dUDP. dUDP + Thioredoxin disulfide + H2O <=> Thioredoxin + UDP (R02018, EC 1.17.4.1). Catalysed by ribonucleoside-diphosphate reductase alpha chain: B6K69_02265, B6K69_07270.
Step 8: dUDP => dUTP. ATP + dUDP <=> ADP + dUTP (R02331, EC 2.7.4.6). Catalysed by nucleoside-diphosphate kinase: B6K69_01875.

Further reactions
* 5-Hydroxyisourate => 5-Hydroxy-2-oxo-4-ureido-2,5-dihydro-1H-imidazole-5-carboxylate. 5-Hydroxyisourate + H2O <=> 5-Hydroxy-2-oxo-4-ureido-2,5-dihydro-1H-imidazole-5-carboxylate (R06601, EC 3.5.2.17). Catalysed by 5-hydroxyisourate hydrolase: B6K69_13865.
* (S)-Allantoin <=> Allantoate. (S)-Allantoin + H2O <=> Allantoate (R02425, EC 3.5.2.5). Catalysed by allantoinase: B6K69_13860.
* D-Ribose 5-phosphate => 5-Phospho-alpha-D-ribose 1-diphosphate. ATP + D-Ribose 5-phosphate <=> AMP + 5-Phospho-alpha-D-ribose 1-diphosphate (R01049, EC 2.7.6.1). Catalysed by ribose-phosphate pyrophosphokinase: B6K69_14575.
* 1-(5'-Phosphoribosyl)-5-amino-4-imidazolecarboxamide <=> 5-Amino-4-imidazolecarboxyamide. 1-(5'-Phosphoribosyl)-5-amino-4-imidazolecarboxamide + Diphosphate <=> 5-Amino-4-imidazolecarboxyamide + 5-Phospho-alpha-D-ribose 1-diphosphate (R04378, EC 2.4.2.7). Catalysed by adenine phosphoribosyltransferase: B6K69_05330.
* AMP => Adenine. AMP + H2O <=> Adenine + D-Ribose 5-phosphate (R00182, EC 3.2.2.4). Catalysed by AMP nucleosidase: B6K69_09625.
* Adenine => Hypoxanthine. Adenine + H2O <=> Hypoxanthine + Ammonia (R01244, EC 3.5.4.2). Catalysed by adenine deaminase: B6K69_13300.
* Hypoxanthine => IMP. IMP + Diphosphate <=> Hypoxanthine + 5-Phospho-alpha-D-ribose 1-diphosphate (R01132, EC 2.4.2.8). Catalysed by hypoxanthine phosphoribosyltransferase: B6K69_02180.
* Adenine <=> Deoxyadenosine. Deoxyadenosine + Orthophosphate <=> Adenine + 2-Deoxy-D-ribose 1-phosphate (R02557, EC 2.4.2.1). Catalysed by purine-nucleoside phosphorylase: B6K69_06965; purine-nucleoside phosphorylase: B6K69_07545.
* dAMP <=> dADP. ATP + dAMP <=> ADP + dADP (R01547, EC 2.7.4.3). Catalysed by adenylate kinase: B6K69_07120, B6K69_08185.
* dAMP <=> Deoxyadenosine. dAMP + H2O <=> Deoxyadenosine + Orthophosphate (R02088, EC 3.1.3.5, 3.1.3.89). Catalysed by 5'/3'-nucleotidase: B6K69_02830; 5'-nucleotidase: B6K69_10335; 5'-nucleotidase / UDP-sugar diphosphatase: B6K69_07485.
* Deoxyadenosine => Deoxyinosine. Deoxyadenosine + H2O <=> Deoxyinosine + Ammonia (R02556, EC 3.5.4.4). Catalysed by adenosine deaminase: B6K69_14860.
* Deoxyinosine <=> Hypoxanthine. Deoxyinosine + Orthophosphate <=> Hypoxanthine + 2-Deoxy-D-ribose 1-phosphate (R02748, EC 2.4.2.1). Catalysed by purine-nucleoside phosphorylase: B6K69_06965; purine-nucleoside phosphorylase: B6K69_07545.
* AMP <=> Adenine. AMP + Diphosphate <=> Adenine + 5-Phospho-alpha-D-ribose 1-diphosphate (R00190, EC 2.4.2.7). Catalysed by adenine phosphoribosyltransferase: B6K69_05330.
* Adenosine <=> Adenine. Adenosine + Orthophosphate <=> Adenine + alpha-D-Ribose 1-phosphate (R01561, EC 2.4.2.1). Catalysed by purine-nucleoside phosphorylase: B6K69_06965; purine-nucleoside phosphorylase: B6K69_07545; purine-nucleoside/S-methyl-5'-thioadenosine phosphorylase / adenosine deaminase: B6K69_08430.
* Xanthine => Xanthosine 5'-phosphate. Xanthosine 5'-phosphate + Diphosphate <=> Xanthine + 5-Phospho-alpha-D-ribose 1-diphosphate (R02142, EC 2.4.2.22, 2.4.2.8). Catalysed by hypoxanthine phosphoribosyltransferase: B6K69_02180; xanthine phosphoribosyltransferase: B6K69_04685.
* Xanthosine 5'-phosphate => Xanthosine. Xanthosine 5'-phosphate + H2O <=> Xanthosine + Orthophosphate (R02719, EC 3.1.3.5). Catalysed by 5'/3'-nucleotidase: B6K69_02830; 5'-nucleotidase / UDP-sugar diphosphatase: B6K69_07485.
* Xanthosine <=> Xanthine. Xanthosine + Orthophosphate <=> Xanthine + alpha-D-Ribose 1-phosphate (R02297, EC 2.4.2.1). Catalysed by purine-nucleoside phosphorylase: B6K69_06965; purine-nucleoside phosphorylase: B6K69_07545.
* (S)-Ureidoglycine => (S)-Ureidoglycolate. (S)-Ureidoglycine + H2O <=> (S)-Ureidoglycolate + Ammonia (R05554, EC 3.5.3.26). Catalysed by (S)-ureidoglycine aminohydrolase: B6K69_13855.
* (S)-Ureidoglycolate <=> Urea + Glyoxylate. (S)-Ureidoglycolate <=> Glyoxylate + Urea (R00776, EC 4.3.2.3). Catalysed by ureidoglycolate lyase: B6K69_09305, B6K69_13850.
* Urea => HCO3- + Ammonia. Urea + 2 H2O <=> HCO3- + 2 Ammonia (R13420, EC 3.5.1.5). Catalysed by urease subunit alpha: B6K69_10510; urease subunit beta: B6K69_10505; urease subunit gamma: B6K69_10500.
* ATP => AMP. ATP + H2O <=> AMP + Diphosphate (R00087, EC 3.6.1.9). Catalysed by nucleoside triphosphate diphosphatase: B6K69_01780.
* Guanine => GMP. GMP + Diphosphate <=> Guanine + 5-Phospho-alpha-D-ribose 1-diphosphate (R01229, EC 2.4.2.22, 2.4.2.8). Catalysed by hypoxanthine phosphoribosyltransferase: B6K69_02180; xanthine phosphoribosyltransferase: B6K69_04685.
* dGTP => dGMP. dGTP + H2O <=> dGMP + Diphosphate (R01855, EC 3.6.1.-). Catalysed by XTP/dITP diphosphohydrolase: B6K69_10870.
* dGMP <=> Deoxyguanosine. dGMP + H2O <=> Deoxyguanosine + Orthophosphate (R01968, EC 3.1.3.5, 3.1.3.89). Catalysed by 5'/3'-nucleotidase: B6K69_02830; 5'-nucleotidase: B6K69_10335; 5'-nucleotidase / UDP-sugar diphosphatase: B6K69_07485.
* dGMP <=> dGDP. ATP + dGMP <=> ADP + dGDP (R02090, EC 2.7.4.8). Catalysed by guanylate kinase: B6K69_00725.
* N6-Succino-2-amino-2'-deoxyadenylate => dZMP. N6-Succino-2-amino-2'-deoxyadenylate <=> dZMP + Fumarate (R12851, EC 4.3.2.2). Catalysed by adenylosuccinate lyase: B6K69_00770.
* dZMP => dZDP. dZMP + ATP <=> dZDP + ADP (R12852, EC 2.7.4.8). Catalysed by guanylate kinase: B6K69_00725.
* dZDP => dZTP. dZDP + ATP <=> dZTP + ADP (R12853, EC 2.7.4.6). Catalysed by nucleoside-diphosphate kinase: B6K69_01875.
* Deoxyguanosine <=> Guanine. Deoxyguanosine + Orthophosphate <=> Guanine + 2-Deoxy-D-ribose 1-phosphate (R01969, EC 2.4.2.1). Catalysed by purine-nucleoside phosphorylase: B6K69_06965; purine-nucleoside phosphorylase: B6K69_07545.
* dGTP => Deoxyguanosine. dGTP + H2O <=> Deoxyguanosine + Triphosphate (R01856, EC 3.1.5.1). Catalysed by dGTPase: B6K69_00635.
* GTP => GMP. GTP + H2O <=> GMP + Diphosphate (R00426, EC 3.6.1.9). Catalysed by nucleoside triphosphate diphosphatase: B6K69_01780.
* GTP => Guanosine 3'-diphosphate 5'-triphosphate. ATP + GTP <=> AMP + Guanosine 3'-diphosphate 5'-triphosphate (R00429, EC 2.7.6.5). Catalysed by GTP diphosphokinase / guanosine-3',5'-bis(diphosphate) 3'-diphosphatase: B6K69_12680.
* Guanosine 3'-diphosphate 5'-triphosphate <=> Guanosine 3',5'-bis(diphosphate). Guanosine 3'-diphosphate 5'-triphosphate + H2O <=> Guanosine 3',5'-bis(diphosphate) + Orthophosphate (R03409, EC 3.6.1.11, 3.6.1.40). Catalysed by exopolyphosphatase / guanosine-5'-triphosphate,3'-diphosphate pyrophosphatase: B6K69_01340, B6K69_16505.
* Guanosine 3',5'-bis(diphosphate) <=> GDP. Guanosine 3',5'-bis(diphosphate) + H2O <=> GDP + Diphosphate (R00336, EC 3.1.7.2). Catalysed by GTP diphosphokinase / guanosine-3',5'-bis(diphosphate) 3'-diphosphatase: B6K69_12680.
* IDP <=> ITP. ATP + IDP <=> ADP + ITP (R00722, EC 2.7.4.6). Catalysed by nucleoside-diphosphate kinase: B6K69_01875.
* ITP => IMP. ITP + H2O <=> IMP + Diphosphate (R00720, EC 3.6.1.66). Catalysed by XTP/dITP diphosphohydrolase: B6K69_10870; nucleoside triphosphate diphosphatase: B6K69_01780.
* alpha-D-Ribose 1-phosphate <=> D-Ribose 5-phosphate (R01057, EC 5.4.2.2, 5.4.2.7). Catalysed by phosphoglucomutase: B6K69_01930; phosphopentomutase: B6K69_14855.
* XTP => Xanthosine 5'-phosphate. XTP + H2O <=> Xanthosine 5'-phosphate + Diphosphate (R02720, EC 3.6.1.66). Catalysed by XTP/dITP diphosphohydrolase: B6K69_10870.
* dIDP <=> dITP. ATP + dIDP <=> ADP + dITP (R03530, EC 2.7.4.6). Catalysed by nucleoside-diphosphate kinase: B6K69_01875.
* dITP => 2'-Deoxyinosine 5'-phosphate. dITP + H2O <=> 2'-Deoxyinosine 5'-phosphate + Diphosphate (R03531, EC 3.6.1.66). Catalysed by XTP/dITP diphosphohydrolase: B6K69_10870.
* 2',3'-Cyclic AMP => 3'-AMP. 2',3'-Cyclic AMP + H2O <=> 3'-AMP (R03537, EC 3.1.4.16). Catalysed by 2',3'-cyclic-nucleotide 2'-phosphodiesterase / 3'-nucleotidase: B6K69_08315; 2',3'-cyclic-nucleotide 2'-phosphodiesterase: B6K69_14350.
* 3'-AMP => Adenosine. 3'-AMP + H2O <=> Adenosine + Orthophosphate (R01562, EC 3.1.3.6). Catalysed by 2',3'-cyclic-nucleotide 2'-phosphodiesterase / 3'-nucleotidase: B6K69_08315; 5'/3'-nucleotidase: B6K69_02830.
* 2',3'-Cyclic GMP => Guanosine 3'-phosphate. 2',3'-Cyclic GMP + H2O <=> Guanosine 3'-phosphate (R05135, EC 3.1.4.16). Catalysed by 2',3'-cyclic-nucleotide 2'-phosphodiesterase / 3'-nucleotidase: B6K69_08315; 2',3'-cyclic-nucleotide 2'-phosphodiesterase: B6K69_14350.
* Guanosine 3'-phosphate => Guanosine. Guanosine 3'-phosphate + H2O <=> Guanosine + Orthophosphate (R02148, EC 3.1.3.6). Catalysed by 2',3'-cyclic-nucleotide 2'-phosphodiesterase / 3'-nucleotidase: B6K69_08315; 5'/3'-nucleotidase: B6K69_02830.
* Sulfate => Adenylyl sulfate. ATP + Sulfate <=> Diphosphate + Adenylyl sulfate (R00529, EC 2.7.7.4). Catalysed by sulfate adenylyltransferase: B6K69_08450.

Compounds on the reference map, across all species
ATP; ADP; CO2; Ammonia; AMP; GDP; Glycine; DNA; GTP; RNA; Glyoxylate; 3'-Phosphoadenylyl sulfate; Adenosine 3',5'-bisphosphate; Sulfate; L-Glutamine; ITP; Urea; IDP; D-Ribose 5-phosphate; 5-Phospho-alpha-D-ribose 1-diphosphate; IMP; dATP; GMP; Adenine; Carbamoyl phosphate; dADP; Oxalate; Adenosine; Adenylyl sulfate; Guanine; Hypoxanthine; dGTP; HCO3-; Inosine; ADP-ribose; Deoxyguanosine; dAMP; dGDP; dGMP; Urate; Xanthine; Guanosine; Allantoate; Deoxyadenosine; 3',5'-Cyclic AMP; (S)-Ureidoglycolate; alpha-D-Ribose 1-phosphate; Xanthosine 5'-phosphate; XTP; Oxalureate; 3',5'-Cyclic GMP; Guanosine 3',5'-bis(diphosphate); P1,P4-Bis(5'-adenosyl)tetraphosphate; P1,P4-Bis(5'-guanosyl) tetraphosphate; dIDP; dITP; 3'-AMP; Oxamate; Xanthosine; (S)-Ureidoglycine; (R)(-)-Allantoin; (S)-Allantoin; 2',3'-Cyclic AMP; N-Formiminoglycine; 5-Phosphoribosylamine; Aminoimidazole ribotide; Adenosine tetraphosphate; Inosine 5'-tetraphosphate; N6-(1,2-Dicarboxyethyl)-AMP; 5'-Phosphoribosylglycinamide; 5-Amino-4-imidazolecarboxyamide; 5'-Phosphoribosyl-N-formylglycinamide; P1,P4-Bis(5'-xanthosyl) tetraphosphate; Guanosine 3'-diphosphate 5'-triphosphate; 2-(Formamido)-N1-(5'-phosphoribosyl)acetamidine; 1-(5'-Phosphoribosyl)-5-amino-4-imidazolecarboxamide; 1-(5'-Phosphoribosyl)-5-formamido-4-imidazolecarboxamide; 1-(5-Phospho-D-ribosyl)-5-amino-4-imidazolecarboxylate; 1-(5'-Phosphoribosyl)-5-amino-4-(N-succinocarboxamide)-imidazole; 5-Aminoimidazole; Deoxyinosine; Urate-3-ribonucleoside; 5-Ureido-4-imidazole carboxylate; 5-Amino-4-imidazole carboxylate; Acetyl adenylate; Guanosine 3'-phosphate; 2',3'-Cyclic GMP; Imidazolone; 2'-Deoxyinosine 5'-phosphate; P1,P3-Bis(5'-adenosyl) triphosphate; 5'-Benzoylphosphoadenosine; 5'-Butyrylphosphoinosine; 5-Hydroxyisourate; 5-Hydroxy-2-oxo-4-ureido-2,5-dihydro-1H-imidazole-5-carboxylate; 5-Carboxyamino-1-(5-phospho-D-ribosyl)imidazole; N6-Succino-2-amino-2'-deoxyadenylate; dZMP; dZDP; dZTP; 8-Hydroxyadenine; 2,8-Dihydroxyadenine

Modules complete in this genome
* De novo purine biosynthesis, PRPP + glutamine => IMP (M00048)
* Adenine ribonucleotide biosynthesis, IMP => ADP,ATP (M00049)
* Guanine ribonucleotide biosynthesis, IMP => GDP,GTP (M00050)
* PRPP biosynthesis, ribose-5P => PRPP (M00005)
* Guanine ribonucleotide degradation, GMP => Urate (M00959)
* Adenine ribonucleotide degradation, AMP => Urate (M00958)

Related pathways
* Pentose phosphate pathway; Arginine biosynthesis; Alanine, aspartate and glutamate metabolism; Glycine, serine and threonine metabolism; Histidine metabolism; Glyoxylate and dicarboxylate metabolism; Thiamine metabolism; Riboflavin metabolism; Folate biosynthesis
